1,2-propanediol degradation in Tepidibacillus decaturensis

Class: Polyol metabolism. Proteins placed by automatic annotation (unreviewed entries).

Member: phosphate propanoyltransferase (EC 2.3.1.222). Genes: U473_05145 (A0A135L398)
  propanoyl-CoA + phosphate = propanoyl phosphate + CoA [RHEA:28046]
